Organism: Salinibaculum sp. KK48, genome GCF_030505615.1 (Euryarchaeota); 20 of 24 orthologous groups of one pathway present.

- CysG, Uroporphyrinogen-III C-methyltransferase (COG0007; EC 2.1.1.107): QYL91_RS02515 (WP_302081809.1, 253 aa)
  uroporphyrinogen III + 2 S-adenosyl-L-methionine = precorrin-2 + 2 S-adenosyl-L-homocysteine + H(+)
- CobF, Precorrin-2 methylase (COG2243; EC 2.1.1.130): QYL91_RS02535 (WP_302081813.1, 234 aa)
  precorrin-2 + S-adenosyl-L-methionine = precorrin-3A + S-adenosyl-L-homocysteine + H(+)
- CobJ, Precorrin-3B methylase (COG1010; EC 2.1.1.131): QYL91_RS02550 (WP_302081816.1, 290 aa), QYL91_RS02555 (WP_302081817.1, 313 aa)
  precorrin-3B + S-adenosyl-L-methionine = precorrin-4 + S-adenosyl-L-homocysteine + 3 H(+)
- CobM, Precorrin-4 methylase (COG2875; EC 2.1.1.133;EC 2.1.1.271): QYL91_RS02540 (WP_302081814.1, 287 aa)
  precorrin-4 + S-adenosyl-L-methionine = precorrin-5 + S-adenosyl-L-homocysteine; Co-precorrin-4 + S-adenosyl-L-methionine = Co-precorrin-5A + S-adenosyl-L-homocysteine + H(+)
- CobL, Precorrin-6B methylase 1 (COG2241; EC 2.1.1.132): QYL91_RS02620 (WP_302081830.1, 259 aa)
  precorrin-6B + 2 S-adenosyl-L-methionine = precorrin-8X + 2 S-adenosyl-L-homocysteine + CO2 + 3 H(+)
- CobL, Precorrin-6B methylase 2 (COG2242; EC 2.1.1.132): QYL91_RS00160 (WP_302081365.1, 255 aa), QYL91_RS02530 (WP_302081812.1, 189 aa)
  precorrin-6B + 2 S-adenosyl-L-methionine = precorrin-8X + 2 S-adenosyl-L-homocysteine + CO2 + 3 H(+)
- CobH, Precorrin-8X methylmutase CbiC/CobH (COG2082; EC 5.4.99.61): QYL91_RS02615 (WP_302081829.1, 235 aa)
  precorrin-8X + 3 H(+) = hydrogenobyrinate
- CobB, Cobyrinic acid a,c-diamide synthase (COG1797; EC 6.3.5.9;EC6.3.5.11): QYL91_RS02625 (WP_302081831.1, 435 aa)
  hydrogenobyrinate + 2 L-glutamine + 2 ATP + 2 H2O = hydrogenobyrinate a,c-diamide + 2 L-glutamate + 2 ADP + 2 phosphate + 2 H(+); cob(II)yrinate + 2 L-glutamine + 2 ATP + 2 H2O = cob(II)yrinate a,c diamide + 2 L-glutamate + 2 ADP + 2 phosphate + 2 H(+)
- CobN, Cobalamin biosynthesis protein CobN, Mg-chelatase (COG1429; EC 6.6.1.2): QYL91_RS02610 (WP_302081828.1, 1275 aa)
  hydrogenobyrinate a,c-diamide + Co(2+) + ATP + H2O = cob(II)yrinate a,c diamide + ADP + phosphate + 5 H(+)
- CobT2, Cobalamin biosynthesis cobaltochelatase CobT subunit (COG4547; EC 6.6.1.2): QYL91_RS03770 (WP_302082046.1, 388 aa)
  hydrogenobyrinate a,c-diamide + Co(2+) + ATP + H2O = cob(II)yrinate a,c diamide + ADP + phosphate + 5 H(+)
- BtuR, ATP:corrinoid adenosyltransferase (COG2109; EC 2.5.1.17): QYL91_RS06270 (WP_302082525.1, 219 aa)
  (1) 2 cob(II)alamin + reduced [electron-transfer flavoprotein] + 2 ATP = 2 adenosylcob(III)alamin + 2 triphosphate + oxidized [electron-transfer flavoprotein] + 3 H(+). (2) 2 cob(II)yrinate a,c diamide + reduced [electron-transfer flavoprotein] + 2 ATP = 2 adenosylcob(III)yrinate a,c-diamide + 2 triphosphate + oxidized [electron-transfer flavoprotein] + 3 H(+)
- PduO, Cob(II)alamin adenosyltransferase (COG2096; EC 2.5.1.17): QYL91_RS08085 (WP_302079992.1, 178 aa)
  (1) 2 cob(II)alamin + reduced [electron-transfer flavoprotein] + 2 ATP = 2 adenosylcob(III)alamin + 2 triphosphate + oxidized [electron-transfer flavoprotein] + 3 H(+). (2) 2 cob(II)yrinate a,c diamide + reduced [electron-transfer flavoprotein] + 2 ATP = 2 adenosylcob(III)yrinate a,c-diamide + 2 triphosphate + oxidized [electron-transfer flavoprotein] + 3 H(+)
- CobQ, Cobyric acid synthase (COG1492; EC 6.3.5.10): QYL91_RS06265 (WP_302082524.1, 503 aa)
  adenosylcob(III)yrinate a,c-diamide + 4 L-glutamine + 4 ATP + 4 H2O = adenosylcob(III)yrate + 4 L-glutamate + 4 ADP + 4 phosphate + 4 H(+)
- CbiB, Cobalamin biosynthesis protein CobD/CbiB (COG1270; EC 6.3.1.10): QYL91_RS06295 (WP_302082529.1, 309 aa)
  (1) (R)-1-aminopropan-2-yl phosphate + adenosylcob(III)yrate + ATP = adenosylcob(III)inamide phosphate + ADP + phosphate + H(+). (2) (R)-1-aminopropan-2-ol + adenosylcob(III)yrate + ATP = adenosylcob(III)inamide + ADP + phosphate + H(+)
- CobY, GTP:adenosylcobinamide-phosphate guanylyltransferase (COG2266; EC 2.7.7.62): QYL91_RS06285 (WP_302082838.1, 181 aa)
  adenosylcob(III)inamide phosphate + GTP + H(+) = adenosylcob(III)inamide-GDP + diphosphate
- CobS, Cobalamin synthase CobS (adenosylcobinamide-GDP ribazoletransferase) (COG0368; EC 2.7.8.26): QYL91_RS06290 (WP_302082528.1, 247 aa)
  (1) alpha-ribazole + adenosylcob(III)inamide-GDP = adenosylcob(III)alamin + GMP + H(+). (2) alpha-ribazole 5'-phosphate + adenosylcob(III)inamide-GDP = adenosylcob(III)alamin 5'-phosphate + GMP + H(+)
- SirB, Sirohydrochlorin ferrochelatase (COG2138; EC 4.99.1.3): QYL91_RS00295 (WP_302081389.1, 286 aa), QYL91_RS02570 (WP_302081820.1, 408 aa)
  (1) Co-sirohydrochlorin + 2 H(+) = sirohydrochlorin + Co(2+). (2) Co-precorrin-2 + 3 H(+) = precorrin-2 + Co(2+)
- CbiG, Cobalt-precorrin 5A hydrolase (COG2073; EC 3.7.1.12): QYL91_RS02545 (WP_302081815.1, 342 aa)
  Co-precorrin-5A + H2O = Co-precorrin-5B + acetaldehyde + H(+)
- CobT, NaMN:DMB phosphoribosyltransferase (COG2038; EC 2.4.2.21): QYL91_RS12720 (WP_302080871.1, 336 aa)
  5,6-dimethylbenzimidazole + nicotinate beta-D-ribonucleotide = alpha-ribazole 5'-phosphate + nicotinate + H(+)
- CbiZ, Adenosylcobinamide hydrolase (COG1865; EC 3.5.1.90): QYL91_RS06275 (WP_302082526.1, 234 aa)
  adenosylcob(III)inamide + H2O = (R)-1-aminopropan-2-ol + adenosylcob(III)yrate
Not found in this genome: CobK (COG2099), CobU (COG2087), CbiK (COG4822), CbiD (COG1903)

Pathway or system: Cobalamine/B12 biosynthesis.
